One subsystem of 36807.3 (emmamglass/ProbioticsAndWomensHealth), a genome-scale metabolic model of Microbacterium laevaniformans: 13 reactions and 19 genes.
The model file names no subsystems; reactions are grouped by the subsystem or pathway that their identifiers have in BiGG, VMH, KEGG or MetaCyc, so a group may be only a fragment of its pathway.
The model names genes by KEGG entries, such as lpd:AYR62_15150. These are probably homologs, not this organism's own genes.

1. Complex_II, EC 1.3.5.1
   Succinate + Q <-> Fumarate + QH2  (cytosol)
   Genes: lpd:AYR62_15150 or mhos:CXR34_14055 or mhos:CXR34_14050 or mhos:CXR34_14045 or abae:CL176_00560 or mhos:CXR34_14060 or caba:SBC2_75270 or scc:Spico_0350

2. Fumarate Hydratase, EC 4.2.1.2
   L-Malate <-> H2O + Fumarate  (cytosol)
   Genes: ccv:CCV52592_0433 or mhos:CXR34_07135

3. Succinate Thiokinase, EC 6.2.1.5
   ATP + CoA + Succinate <-> ADP + Phosphate + Succinyl-CoA  (cytosol)
   Genes: mhos:CXR34_14605 or mhos:CXR34_14600

4. 2-oxoacid dehydrogenase family protein, EC 2.3.1.61
   Succinyl-CoA + Dihydrolipoamide-E <-> S-Succinyldihydrolipoamide-E + CoA  (cytosol)
   Genes: mhos:CXR34_10435

5. 2-oxoglutarate dehydrogenase E1 component, putative / oxoglutarate decarboxylase, putative / alpha-ketoglutaric dehydrogenase, putative, EC 1.2.4.2
   3-Carboxy-1-hydroxypropyl-ThPP + Enzyme N6-(lipoyl)lysine <-> S-Succinyldihydrolipoamide-E + TPP  (cytosol)
   Genes: mhos:CXR34_13540

6. 2-Oxoglutarate Dehydrogenase E1 Component, Putative / Oxoglutarate Decarboxylase, Putative / Alpha-Ketoglutaric Dehydrogenase, Putative, EC 1.2.4.2
   2-Oxoglutarate + TPP + H+ -> 3-Carboxy-1-hydroxypropyl-ThPP + CO2  (cytosol)
   Genes: mhos:CXR34_13540

7. Pyruvic Carboxylase, EC 6.4.1.1
   ATP + Pyruvate + H2CO3 -> ADP + Phosphate + Oxaloacetate + H+  (cytosol)
   Genes: mhos:CXR34_11850

8. Citrate Synthase, EC 2.3.3.1, 2.3.3.16, 2.3.3.3
   H2O + Acetyl-CoA + Oxaloacetate -> Citrate + CoA + H+  (cytosol)
   Genes: mhos:CXR34_07425

9. Aconitate Hydratase, EC 4.2.1.3, 4.2.1.4
   Citrate <-> H2O + cis-Aconitate  (cytosol)
   Genes: mhos:CXR34_10530

10. Aconitate Hydratase, Cytoplasmic, Putative / Citrate Hydro-Lyase/Aconitase, Putative, EC 4.2.1.3
   cis-Aconitate + H2O <-> Isocitrate  (cytosol)
   Genes: mhos:CXR34_10530

11. Isocitrate:Nadp+ Oxidoreductase, EC 1.1.1.42
   NADP + Isocitrate <-> NADPH + H+ + Oxalosuccinate  (cytosol)
   Genes: mhos:CXR34_14500

12. IDH (ambiguous), EC 1.1.1.42, 4.1.1.-
   Oxalosuccinate + H+ -> CO2 + 2-Oxoglutarate  (cytosol)
   Genes: mhos:CXR34_14500

13. Malate Dehydrogenase (Nad), EC 1.1.1.299, 1.1.1.37
   NAD + L-Malate <-> NADH + Oxaloacetate + H+  (cytosol)
   Genes: mhos:CXR34_16265

Subsystem: Citrate cycle (TCA cycle)